A KEGG organism pathway
Organism: Methylobacterium oryzae (Prokaryotes > Bacteria > Alphaproteobacteria > Methylobacterium)
The steps and any description are KEGG's general ones. This genome's genes are matched to them by orthology.

## Reactions
* Propenoyl-CoA <=> 3-Hydroxypropionyl-CoA. 3-Hydroxypropionyl-CoA <=> Propenoyl-CoA + H2O (R03045, EC 4.2.1.17). Catalysed by enoyl-CoA hydratase: MOC_4329; 3-hydroxyacyl-CoA dehydrogenase / enoyl-CoA hydratase / 3-hydroxybutyryl-CoA epimerase: MOC_0005.
* 3-Oxopropanoate => Acetyl-CoA. 3-Oxopropanoate + CoA + NAD+ <=> Acetyl-CoA + CO2 + NADH + H+ (R00705, EC 1.2.1.18, 1.2.1.27). Catalysed by malonate-semialdehyde dehydrogenase (acetylating) / methylmalonate-semialdehyde dehydrogenase: mmsA (MOC_4333).
* 3-Oxopropanoate => Acetyl-CoA. 3-Oxopropanoate + CoA + NADP+ <=> Acetyl-CoA + CO2 + NADPH + H+ (R00706, EC 1.2.1.18). Catalysed by malonate-semialdehyde dehydrogenase (acetylating) / methylmalonate-semialdehyde dehydrogenase: mmsA.
* 3-Oxopropanoate <=> beta-Alanine. L-Alanine + 3-Oxopropanoate <=> Pyruvate + beta-Alanine (R00907, EC 2.6.1.18). Catalysed by beta-alanine--pyruvate transaminase: MOC_1301.
* beta-Alanine => Pantothenate. ATP + (R)-Pantoate + beta-Alanine <=> AMP + Diphosphate + Pantothenate (R02473, EC 6.3.2.1). Catalysed by pantoate--beta-alanine ligase: panC (MOC_4789).
* Malonyl-CoA => Acetyl-CoA. Malonyl-CoA <=> Acetyl-CoA + CO2 (R00233, EC 4.1.1.9). Catalysed by malonyl-CoA decarboxylase: MOC_1855.
* 5,6-Dihydrouracil <=> 3-Ureidopropionate. 5,6-Dihydrouracil + H2O <=> 3-Ureidopropionate (R02269, EC 3.5.2.2). Catalysed by dihydropyrimidinase: hydA (MOC_4498).
* 3-Ureidopropionate <=> beta-Alanine. 3-Ureidopropionate + H2O <=> beta-Alanine + CO2 + Ammonia (R00905, EC 3.5.1.6). Catalysed by beta-ureidopropionase / N-carbamoyl-L-amino-acid hydrolase: MOC_5062, MOC_5476, MOC_3450, MOC_0464, MOC_1953, MOC_3716.
* 3-Aminopropanal => beta-Alanine. 3-Aminopropanal + NAD+ + H2O <=> beta-Alanine + NADH + H+ (R00904, EC 1.2.1.3). Catalysed by aldehyde dehydrogenase (NAD+): MOC_5534.
* 4-Aminobutyraldehyde => 4-Aminobutanoate. 4-Aminobutyraldehyde + NAD+ + H2O <=> 4-Aminobutanoate + NADH + H+ (R02549, EC 1.2.1.3). Catalysed by aldehyde dehydrogenase (NAD+): MOC_5534.

This pathway is beta-Alanine metabolism - Methylobacterium oryzae.
KEGG pathway mor00410
Class: Metabolism > Metabolism of other amino acids
